Beta-alanine biosynthesis in Trichomalopsis sarcophagae

Class: Amino-acid biosynthesis. Proteins placed by automatic annotation (unreviewed entries).

Member: dihydropyrimidine dehydrogenase (NADP(+)) (EC 1.3.1.2). Genes: TSAR_002631 (A0A232FBC0)
  5,6-dihydrouracil + NADP(+) = uracil + NADPH + H(+) [RHEA:18093]
